A KEGG organism pathway
Organism: Desulfosudis oleivorans (Prokaryotes > Bacteria > Thermodesulfobacteriota > Desulfosudis)
The steps and any description are KEGG's general ones. This genome's genes are matched to them by orthology.

[Genes]
- Dole_1126: DNA mismatch repair protein MutS [K03555]
- Dole_0149: DNA mismatch repair protein MutL [K03572]
- Dole_2115: UvrD/REP helicase [K03657; EC 5.6.2.4]
- Dole_2919: UvrD/REP helicase [K03657; EC 5.6.2.4]
- Dole_1665: exodeoxyribonuclease VII, large subunit [K03601; EC 3.1.11.6]
- Dole_1664: exodeoxyribonuclease VII, small subunit [K03602; EC 3.1.11.6]
- Dole_2106: single-stranded-DNA-specific exonuclease RecJ [K07462; EC 3.1.-.-]
- Dole_0044: single-strand binding protein [K03111]
- Dole_2923: single-strand binding protein [K03111]
- Dole_0261: DNA polymerase III, alpha subunit [K02337; EC 2.7.7.7]
- Dole_1885: DNA polymerase III, alpha subunit [K02337; EC 2.7.7.7]
- Dole_0094: DNA polymerase III, beta subunit [K02338; EC 2.7.7.7]
- Dole_0542: DNA polymerase III, subunits gamma and tau [K02343; EC 2.7.7.7]
- Dole_1188: DNA polymerase III delta [K02340; EC 2.7.7.7]
- Dole_3206: DNA polymerase III, delta prime subunit [K02341; EC 2.7.7.7]
- Dole_1715: DNA ligase, NAD-dependent [K01972; EC 6.5.1.2]
- Dole_0821: DNA adenine methylase [K06223; EC 2.1.1.72]

This pathway is Mismatch repair - Desulfosudis oleivorans.
KEGG pathway dol03430
Class: Genetic Information Processing > Replication and repair
